Organism: Brassica oleracea
Source: MapMan bin assignment (PLAZA 5.0)

Genes assigned to this bin (1):
- BolC5t31755H

MapMan bin: Redox homeostasis > thiol-based redox regulation > thioredoxin activities > O-type thioredoxin
Identifier: 10.4.3.3
Parent bin: Redox homeostasis > thiol-based redox regulation > thioredoxin activities
